Organism: Ruegeria marina. Proteins placed by automatic annotation (unreviewed entries).

Member: glucose-6-phosphate isomerase (EC 5.3.1.9). Genes: pgi (SAMN04488239_101195, A0A1G6ITZ5)
  alpha-D-glucose 6-phosphate = beta-D-fructose 6-phosphate [RHEA:11816]
Member: triose-phosphate isomerase (EC 5.3.1.1). Genes: tpiA (SAMN04488239_104247, A0A1G6QVE7), tpiA (SAMN04488239_11318, A0A1G6ZJN2)
  D-glyceraldehyde 3-phosphate = dihydroxyacetone phosphate [RHEA:18585]
Member: phosphoenolpyruvate carboxykinase (ATP) (EC 4.1.1.49). Genes: pckA (SAMN04488239_116131, A0A1G7BLH5)
  oxaloacetate + ATP = phosphoenolpyruvate + ADP + CO2 [RHEA:18617]
Member: pyruvate carboxylase (EC 6.4.1.1). Genes: SAMN04488239_10243 (A0A1G6KTL3)
  hydrogencarbonate + pyruvate + ATP = oxaloacetate + ADP + phosphate + H(+) [RHEA:20844]

Pathway: gluconeogenesis (carbohydrate biosynthesis) in Ruegeria marina.
